Dimethylallyl diphosphate biosynthesis in Subtercola vilae

Class: Isoprenoid biosynthesis. Proteins placed by automatic annotation (unreviewed entries).

Sub-pathway: dimethylallyl diphosphate from (2E)-4-hydroxy-3-methylbutenyl diphosphate
Step 1 of 1: 4-hydroxy-3-methylbut-2-enyl diphosphate reductase (EC 1.17.7.4). Genes: ispH (D4765_09030, A0A4T2C3Y4)
  dimethylallyl diphosphate + 2 oxidized [2Fe-2S]-[ferredoxin] + H2O = (2E)-4-hydroxy-3-methylbut-2-enyl diphosphate + 2 reduced [2Fe-2S]-[ferredoxin] + 2 H(+) [RHEA:24825]
  isopentenyl diphosphate + 2 oxidized [2Fe-2S]-[ferredoxin] + H2O = (2E)-4-hydroxy-3-methylbut-2-enyl diphosphate + 2 reduced [2Fe-2S]-[ferredoxin] + 2 H(+) [RHEA:24488]

Sub-pathway: dimethylallyl diphosphate from isopentenyl diphosphate
Step 1 of 1: isopentenyl-diphosphate Delta-isomerase (EC 5.3.3.2). Genes: idi (D4765_06190, A0A4T2C569)
  isopentenyl diphosphate = dimethylallyl diphosphate [RHEA:23284]
